A KEGG organism pathway
Organism: Streptomyces rubrolavendulae (Prokaryotes > Bacteria > Actinomycetota > Streptomyces)
Projected from a reference pathway through KEGG orthologs, so not all of it need apply to this organism.

Reaction sequence 1 (genes listed for only part of it)
Step 1: Acetyl-CoA + Oxaloacetate <=> Citrate. Citrate + CoA <=> Acetyl-CoA + H2O + Oxaloacetate (R00351, EC 2.3.3.1). Catalysed by citrate synthase: gltA2 (A4G23_01787), citA (A4G23_02343).
Step 2: Citrate <=> cis-Aconitate. Citrate <=> cis-Aconitate + H2O (R01325, EC 4.2.1.3). Catalysed by aconitate hydratase: acnA (A4G23_04626).
Step 3: cis-Aconitate <=> Isocitrate. Isocitrate <=> cis-Aconitate + H2O (R01900, EC 4.2.1.3). Catalysed by aconitate hydratase: acnA.
Step 4: Isocitrate => Glyoxylate. Reaction R00479. No gene is listed for this step.
Step 5: Acetyl-CoA + Glyoxylate => (S)-Malate. Reaction R00472 or R00473 then R10612. No gene is listed for this step.
Step 6: (S)-Malate <=> Oxaloacetate. (S)-Malate + NAD+ <=> Oxaloacetate + NADH + H+ (R00342, EC 1.1.1.37). Catalysed by malate dehydrogenase: mdh (A4G23_03498).

Reaction sequence 2
Step 1: Propanoyl-CoA => (S)-Methylmalonyl-CoA. ATP + Propanoyl-CoA + HCO3- <=> ADP + Orthophosphate + (S)-Methylmalonyl-CoA (R01859, EC 6.4.1.3). Catalysed by acetyl-CoA/propionyl-CoA/long-chain acyl-CoA carboxylase, biotin carboxylase, biotin carboxyl carrier protein: accC (A4G23_03612); propionyl-CoA/long-chain acyl-CoA carboxylase carboxyl transferase subunit: accD5_2 (A4G23_03617); acyl-CoA carboxylase epsilon subunit: A4G23_03616.
Step 2: (S)-Methylmalonyl-CoA => (R)-Methylmalonyl-CoA. (R)-Methylmalonyl-CoA <=> (S)-Methylmalonyl-CoA (R02765, EC 5.1.99.1). Catalysed by methylmalonyl-CoA/ethylmalonyl-CoA epimerase: A4G23_03986.
Step 3: (R)-Methylmalonyl-CoA <=> Succinyl-CoA (R00833, EC 5.4.99.2). Catalysed by methylmalonyl-CoA mutase, N-terminal domain: scpA_3 (A4G23_03551).

Further reactions
- Acetyl-CoA => Acetoacetyl-CoA. 2 Acetyl-CoA <=> CoA + Acetoacetyl-CoA (R00238, EC 2.3.1.9). Catalysed by acetyl-CoA C-acetyltransferase: thlA (A4G23_02103), A4G23_03987, fadA (A4G23_05009).
- (2S)-Ethylmalonyl-CoA <=> (2R)-Ethylmalonyl-CoA (R09979, EC 5.1.99.1). Catalysed by methylmalonyl-CoA/ethylmalonyl-CoA epimerase: A4G23_03986.
- (2R)-Ethylmalonyl-CoA <=> (2S)-Methylsuccinyl-CoA (R09292, EC 5.4.99.63). Catalysed by ethylmalonyl-CoA mutase: scpA_5 (A4G23_04916).
- 2-Phosphoglycolate => Glycolate. 2-Phosphoglycolate + H2O <=> Glycolate + Orthophosphate (R01334, EC 3.1.3.18). Catalysed by phosphoglycolate phosphatase: gph_2 (A4G23_02271), gph_3 (A4G23_02410).
- Glycolate + Oxygen <=> Glyoxylate + Hydrogen peroxide (R00475, EC 1.1.3.15). Catalysed by glycolate dehydrogenase FAD-linked subunit: A4G23_01945.
- Hydrogen peroxide => Oxygen. 2 Hydrogen peroxide <=> Oxygen + 2 H2O (R00009, EC 1.11.1.6). Catalysed by catalase: katA (A4G23_00204), bca (A4G23_03826), katE (A4G23_04641).
- Glycine => L-Serine. 5,10-Methylenetetrahydrofolate + Glycine + H2O <=> Tetrahydrofolate + L-Serine (R00945, EC 2.1.2.1). Catalysed by glycine hydroxymethyltransferase: glyA_1 (A4G23_03510), glyA_2 (A4G23_03956), glyA2 (A4G23_04039).
- Glycine => Ammonia. Glycine + Tetrahydrofolate + NAD+ <=> 5,10-Methylenetetrahydrofolate + Ammonia + CO2 + NADH + H+ (R01221, EC 1.4.1.27). Catalysed by glycine cleavage system P protein (glycine dehydrogenase): gcvP (A4G23_00625); dihydrolipoyl dehydrogenase: pdhD (A4G23_01363), lpdC (A4G23_02801); glycine cleavage system T protein (aminomethyltransferase): gcvT (A4G23_04041); glycine cleavage system H protein: gcvH (A4G23_04040).
- L-Glutamate => L-threo-3-Methylaspartate. L-threo-3-Methylaspartate <=> L-Glutamate (R00262, EC 5.4.99.1). Catalysed by methylaspartate mutase sigma subunit: A4G23_02371; methylaspartate mutase epsilon subunit: mutE (A4G23_02370).
- Formate <=> CO2. Formate + NAD+ <=> H+ + CO2 + NADH (R00519, EC 1.17.1.9). Catalysed by formate dehydrogenase major subunit: A4G23_05163.
- 2-Oxoglutarate + Glyoxylate => 2-Hydroxy-3-oxoadipate. 2-Hydroxy-3-oxoadipate + CO2 <=> 2-Oxoglutarate + Glyoxylate (R00474, EC 2.2.1.5). Catalysed by multifunctional 2-oxoglutarate metabolism enzyme: kgd (A4G23_03892).
- Glycolate => Glyoxylate. Glycolate + Acceptor <=> Glyoxylate + Reduced acceptor (R00476, EC 1.1.99.14). Catalysed by glycolate dehydrogenase FAD-linked subunit: A4G23_01945.
- L-Glutamate => L-Glutamine. ATP + L-Glutamate + Ammonia <=> ADP + Orthophosphate + L-Glutamine (R00253, EC 6.3.1.2). Catalysed by glutamine synthetase: glnA2_1 (A4G23_00852), glnA (A4G23_01379), glnII (A4G23_01384), glnA2_2 (A4G23_01404).
- D-Glycerate => 2-Phospho-D-glycerate. D-Glycerate + ATP <=> 2-Phospho-D-glycerate + ADP (R08572, EC 2.7.1.165). Catalysed by glycerate 2-kinase: garK (A4G23_04909).
- Acetate => Acetyl-CoA. ATP + Acetate + CoA <=> AMP + Diphosphate + Acetyl-CoA (R00235, EC 6.2.1.1). Catalysed by acetyl-CoA synthetase: acsA_2 (A4G23_03024), acsA_3 (A4G23_04825).
- 4-Hydroxy-2-oxoglutarate <=> Pyruvate + Glyoxylate (R00470, EC 4.1.3.42). Catalysed by 2-dehydro-3-deoxyphosphogluconate aldolase / (4S)-4-hydroxy-2-oxoglutarate aldolase: eda (A4G23_01449).
- N-Formylderivatives => Formate. 10-Formyltetrahydrofolate + H2O <=> Formate + Tetrahydrofolate (R00944, EC 3.5.1.10). Catalysed by formyltetrahydrofolate deformylase: purU (A4G23_02330).

Compounds on the reference map, across all species
Oxygen; CO2; Ammonia; Pyruvate; Acetyl-CoA; L-Glutamate; 2-Oxoglutarate; Hydrogen peroxide; Acetate; Oxaloacetate; Glycine; Succinate; Glyoxylate; L-Aspartate; Formate; L-Glutamine; L-Serine; Succinyl-CoA; Propanoyl-CoA; Glycerone phosphate; Butanoyl-CoA; (S)-Malate; Citrate; Glycolate; Hydroxypyruvate; 3-Phospho-D-glycerate; Oxalate; D-Glycerate; Glycolaldehyde; Isocitrate; Oxalyl-CoA; Acetoacetyl-CoA; cis-Aconitate; meso-Tartaric acid; 2-Phospho-D-glycerate; (S)-Methylmalonyl-CoA; Formyl-CoA; Crotonoyl-CoA; Pentanoyl-CoA; (R,R)-Tartaric acid; Dihydroxyfumarate; 2-Phosphoglycolate; 4-Hydroxy-2-oxoglutarate; 2-Hydroxy-3-oxopropanoate; D-Ribulose 1,5-bisphosphate; (R)-Methylmalonyl-CoA; Ethylene glycol; Mesaconate; 3-Ethylmalate; 3-Oxalomalate; 3-Propylmalate; Formyl phosphate; 2-Hydroxy-3-oxoadipate; 2-Hydroxy-3-oxosuccinate; trans-2,3-Epoxysuccinate; (R)-3-Hydroxybutanoyl-CoA; L-threo-3-Methylaspartate; L-Malyl-CoA; Iminoaspartate; L-erythro-3-Methylmalyl-CoA; 2-Methylfumaryl-CoA; N-Formylderivatives; (2S)-Ethylmalonyl-CoA; (2S)-Methylsuccinyl-CoA; D-erythro-3-Hydroxyaspartate; (2R)-Ethylmalonyl-CoA; D-Ribulose 1-phosphate

Name of this pathway: Glyoxylate and dicarboxylate metabolism - Streptomyces rubrolavendulae
KEGG pathway srn00630
Class: Metabolism > Carbohydrate metabolism

Modules complete in this genome
- Glycine cleavage system (M00621)

Related pathways
- Glycolysis / Gluconeogenesis; Citrate cycle (TCA cycle); Pentose phosphate pathway; Ascorbate and aldarate metabolism; Fatty acid degradation; Purine metabolism; Alanine, aspartate and glutamate metabolism; Glycine, serine and threonine metabolism; Cysteine and methionine metabolism; Pyruvate metabolism; Carbon fixation by Calvin cycle; Vitamin B6 metabolism; Nitrogen metabolism
